Clusters of the STRING functional association network
Organism: Jaminaea rosea
Each line gives the genes, then the name.

BDZ90DRAFT_281536, BDZ90DRAFT_233446, BDZ90DRAFT_260959, BDZ90DRAFT_173639, BDZ90DRAFT_231240, BDZ90DRAFT_240008, BDZ90DRAFT_233349, BDZ90DRAFT_258805, MED17, BDZ90DRAFT_240487, BDZ90DRAFT_230538, BDZ90DRAFT_215218, MED10, BDZ90DRAFT_18130, BDZ90DRAFT_229716, BDZ90DRAFT_257598, BDZ90DRAFT_230093 -> Mediator complex, and AMP-binding enzyme C-terminal domain
BDZ90DRAFT_281536, BDZ90DRAFT_260959, BDZ90DRAFT_173639, BDZ90DRAFT_240008, BDZ90DRAFT_233349, BDZ90DRAFT_258805, MED17, BDZ90DRAFT_230538, BDZ90DRAFT_215218, MED10, BDZ90DRAFT_229716, BDZ90DRAFT_257598 -> Mediator complex
BDZ90DRAFT_281536, BDZ90DRAFT_260959, BDZ90DRAFT_173639, BDZ90DRAFT_233349, MED17, MED10, BDZ90DRAFT_257598 -> Mediator complex
BDZ90DRAFT_281701, BDZ90DRAFT_234356, BDZ90DRAFT_208818, BDZ90DRAFT_186537, BDZ90DRAFT_267390, BDZ90DRAFT_233437, BDZ90DRAFT_230972, BDZ90DRAFT_230170, BDZ90DRAFT_258663, BDZ90DRAFT_278087 -> Mixed, incl. G alpha (12/13) signalling events, and Axon
BDZ90DRAFT_282033, BDZ90DRAFT_224229, BDZ90DRAFT_228837, BDZ90DRAFT_127243, BDZ90DRAFT_85079, BDZ90DRAFT_62449, BDZ90DRAFT_223069, BDZ90DRAFT_281389, BDZ90DRAFT_233646, BDZ90DRAFT_234087, BDZ90DRAFT_233458, NCS2, BDZ90DRAFT_260656, BDZ90DRAFT_183842, BDZ90DRAFT_280017, BDZ90DRAFT_233435, BDZ90DRAFT_174946, BDZ90DRAFT_260823, BDZ90DRAFT_169614, BDZ90DRAFT_232091, BDZ90DRAFT_228115, BDZ90DRAFT_161274, BDZ90DRAFT_231791, BDZ90DRAFT_232357, BDZ90DRAFT_231391, BDZ90DRAFT_231501, BDZ90DRAFT_169285, BDZ90DRAFT_259713, BDZ90DRAFT_245484, NCS6, BDZ90DRAFT_207228, BDZ90DRAFT_154823, BDZ90DRAFT_259840, BDZ90DRAFT_274232, BDZ90DRAFT_278502, BDZ90DRAFT_231227, BDZ90DRAFT_273782, BDZ90DRAFT_273340, BDZ90DRAFT_230470, BDZ90DRAFT_231622, BDZ90DRAFT_278097, BDZ90DRAFT_232172, BDZ90DRAFT_217341, BDZ90DRAFT_2129, BDZ90DRAFT_257289, BDZ90DRAFT_226411, BDZ90DRAFT_209540, BDZ90DRAFT_10566, BDZ90DRAFT_229154, BDZ90DRAFT_217216, BDZ90DRAFT_225093, BDZ90DRAFT_225410, BDZ90DRAFT_15396, BDZ90DRAFT_277130, BDZ90DRAFT_216896, BDZ90DRAFT_230220, BDZ90DRAFT_228936, BDZ90DRAFT_273179, BDZ90DRAFT_229904 -> Mixed, incl. tRNA wobble uridine modification, and Contractile ring
BDZ90DRAFT_282033, BDZ90DRAFT_224229, BDZ90DRAFT_228837, BDZ90DRAFT_127243, BDZ90DRAFT_85079, BDZ90DRAFT_62449, BDZ90DRAFT_223069, BDZ90DRAFT_281389, BDZ90DRAFT_233646, BDZ90DRAFT_234087, BDZ90DRAFT_233458, BDZ90DRAFT_260656, BDZ90DRAFT_183842, BDZ90DRAFT_233435, BDZ90DRAFT_174946, BDZ90DRAFT_260823, BDZ90DRAFT_169614, BDZ90DRAFT_232091, BDZ90DRAFT_228115, BDZ90DRAFT_161274, BDZ90DRAFT_231791, BDZ90DRAFT_232357, BDZ90DRAFT_169285, BDZ90DRAFT_259713, BDZ90DRAFT_245484, BDZ90DRAFT_154823, BDZ90DRAFT_259840, BDZ90DRAFT_274232, BDZ90DRAFT_278502, BDZ90DRAFT_231227, BDZ90DRAFT_273782, BDZ90DRAFT_230470, BDZ90DRAFT_231622, BDZ90DRAFT_278097, BDZ90DRAFT_232172, BDZ90DRAFT_217341, BDZ90DRAFT_2129, BDZ90DRAFT_257289, BDZ90DRAFT_226411, BDZ90DRAFT_209540, BDZ90DRAFT_10566, BDZ90DRAFT_225410, BDZ90DRAFT_15396, BDZ90DRAFT_277130, BDZ90DRAFT_216896, BDZ90DRAFT_228936, BDZ90DRAFT_273179, BDZ90DRAFT_229904 -> Mostly uncharacterized, incl. Contractile ring, and HPP family
BDZ90DRAFT_282033, BDZ90DRAFT_224229, BDZ90DRAFT_127243, BDZ90DRAFT_85079, BDZ90DRAFT_223069, BDZ90DRAFT_281389, BDZ90DRAFT_233646, BDZ90DRAFT_234087, BDZ90DRAFT_233458, BDZ90DRAFT_260656, BDZ90DRAFT_183842, BDZ90DRAFT_233435, BDZ90DRAFT_174946, BDZ90DRAFT_260823, BDZ90DRAFT_169614, BDZ90DRAFT_232091, BDZ90DRAFT_228115, BDZ90DRAFT_161274, BDZ90DRAFT_231791, BDZ90DRAFT_232357, BDZ90DRAFT_169285, BDZ90DRAFT_259713, BDZ90DRAFT_245484, BDZ90DRAFT_154823, BDZ90DRAFT_259840, BDZ90DRAFT_274232, BDZ90DRAFT_278502, BDZ90DRAFT_231227, BDZ90DRAFT_273782, BDZ90DRAFT_230470, BDZ90DRAFT_231622, BDZ90DRAFT_278097, BDZ90DRAFT_232172, BDZ90DRAFT_217341, BDZ90DRAFT_2129, BDZ90DRAFT_257289, BDZ90DRAFT_226411, BDZ90DRAFT_209540, BDZ90DRAFT_225410, BDZ90DRAFT_277130, BDZ90DRAFT_216896, BDZ90DRAFT_228936, BDZ90DRAFT_273179 -> Mixed, incl. Contractile ring, and HPP family
BDZ90DRAFT_282033, BDZ90DRAFT_127243, BDZ90DRAFT_85079, BDZ90DRAFT_233646, BDZ90DRAFT_234087, BDZ90DRAFT_233458, BDZ90DRAFT_260656, BDZ90DRAFT_183842, BDZ90DRAFT_233435, BDZ90DRAFT_174946, BDZ90DRAFT_232091, BDZ90DRAFT_228115, BDZ90DRAFT_161274, BDZ90DRAFT_232357, BDZ90DRAFT_169285, BDZ90DRAFT_259713, BDZ90DRAFT_245484, BDZ90DRAFT_259840, BDZ90DRAFT_274232, BDZ90DRAFT_278502, BDZ90DRAFT_231227, BDZ90DRAFT_273782, BDZ90DRAFT_230470, BDZ90DRAFT_231622, BDZ90DRAFT_278097, BDZ90DRAFT_232172, BDZ90DRAFT_217341, BDZ90DRAFT_2129, BDZ90DRAFT_257289, BDZ90DRAFT_226411, BDZ90DRAFT_209540, BDZ90DRAFT_225410, BDZ90DRAFT_277130, BDZ90DRAFT_216896, BDZ90DRAFT_228936, BDZ90DRAFT_273179 -> Mixed, incl. Contractile ring, and HPP family
BDZ90DRAFT_282033, BDZ90DRAFT_127243, BDZ90DRAFT_85079, BDZ90DRAFT_233646, BDZ90DRAFT_234087, BDZ90DRAFT_233458, BDZ90DRAFT_260656, BDZ90DRAFT_183842, BDZ90DRAFT_233435, BDZ90DRAFT_174946, BDZ90DRAFT_232357, BDZ90DRAFT_169285, BDZ90DRAFT_259713, BDZ90DRAFT_245484, BDZ90DRAFT_259840, BDZ90DRAFT_274232, BDZ90DRAFT_278502, BDZ90DRAFT_231227, BDZ90DRAFT_273782, BDZ90DRAFT_230470, BDZ90DRAFT_231622, BDZ90DRAFT_278097, BDZ90DRAFT_232172, BDZ90DRAFT_217341, BDZ90DRAFT_2129, BDZ90DRAFT_226411, BDZ90DRAFT_225410, BDZ90DRAFT_277130, BDZ90DRAFT_216896, BDZ90DRAFT_228936, BDZ90DRAFT_273179 -> Mixed, incl. Contractile ring, and deSUMOylase activity
BDZ90DRAFT_281701, BDZ90DRAFT_234356, BDZ90DRAFT_267390, BDZ90DRAFT_233437, BDZ90DRAFT_278087 -> G alpha (12/13) signalling events, and Secretory granule
BDZ90DRAFT_85079, BDZ90DRAFT_234087, BDZ90DRAFT_183842, BDZ90DRAFT_232357, BDZ90DRAFT_259713, BDZ90DRAFT_245484, BDZ90DRAFT_274232, BDZ90DRAFT_278502, BDZ90DRAFT_231227, BDZ90DRAFT_273782, BDZ90DRAFT_231622, BDZ90DRAFT_217341, BDZ90DRAFT_2129, BDZ90DRAFT_226411, BDZ90DRAFT_277130, BDZ90DRAFT_228936, BDZ90DRAFT_273179 -> Mixed, incl. Contractile ring, and Protein insertion into ER membrane
BDZ90DRAFT_85079, BDZ90DRAFT_232357, BDZ90DRAFT_245484, BDZ90DRAFT_274232, BDZ90DRAFT_278502, BDZ90DRAFT_231227, BDZ90DRAFT_273782, BDZ90DRAFT_231622, BDZ90DRAFT_226411, BDZ90DRAFT_228936 -> Contractile ring, and DJ-1/PfpI
BDZ90DRAFT_245484, BDZ90DRAFT_278502, BDZ90DRAFT_273782, BDZ90DRAFT_231622, BDZ90DRAFT_228936 -> Myosin II complex, and Actin filament bundle
BDZ90DRAFT_282033, BDZ90DRAFT_127243, BDZ90DRAFT_233458, BDZ90DRAFT_260656, BDZ90DRAFT_233435, BDZ90DRAFT_259840, BDZ90DRAFT_278097, BDZ90DRAFT_232172, BDZ90DRAFT_225410, BDZ90DRAFT_216896 -> Mixed, incl. deSUMOylase activity, and Cleavage in ITS2 between 5.8S rRNA and LSU-rRNA of tricistronic rRNA transcript (SSU-rRNA, 5.8S rRNA, LSU-rRNA)
BDZ90DRAFT_282033, BDZ90DRAFT_260656, BDZ90DRAFT_278097, BDZ90DRAFT_232172, BDZ90DRAFT_216896 -> deSUMOylase activity, and Cleavage in ITS2 between 5.8S rRNA and LSU-rRNA of tricistronic rRNA transcript (SSU-rRNA, 5.8S rRNA, LSU-rRNA)
NCS2, BDZ90DRAFT_280017, BDZ90DRAFT_231391, BDZ90DRAFT_231501, NCS6, BDZ90DRAFT_207228, BDZ90DRAFT_229154, BDZ90DRAFT_217216, BDZ90DRAFT_225093, BDZ90DRAFT_230220 -> Elongator holoenzyme complex, and Protein urmylation
BDZ90DRAFT_280017, BDZ90DRAFT_231391, BDZ90DRAFT_231501, BDZ90DRAFT_217216, BDZ90DRAFT_230220 -> Elongator holoenzyme complex
BDZ90DRAFT_223160, BDZ90DRAFT_218270, GET3, BDZ90DRAFT_237283, BDZ90DRAFT_229113 -> Protein insertion into ER membrane
BDZ90DRAFT_234901, BDZ90DRAFT_234602, BDZ90DRAFT_234141, BDZ90DRAFT_244144, BDZ90DRAFT_281443, BDZ90DRAFT_233614, BDZ90DRAFT_282065, BDZ90DRAFT_265357, BDZ90DRAFT_228157, BDZ90DRAFT_233487, BDZ90DRAFT_207807, BDZ90DRAFT_261188, BDZ90DRAFT_232338, BDZ90DRAFT_232723, BDZ90DRAFT_234053, BDZ90DRAFT_226735, BDZ90DRAFT_222352, BDZ90DRAFT_270643, BDZ90DRAFT_230746, BDZ90DRAFT_209607, BDZ90DRAFT_264064, BDZ90DRAFT_231361, BDZ90DRAFT_190244, BDZ90DRAFT_231183, BDZ90DRAFT_230188, BDZ90DRAFT_108527, BDZ90DRAFT_259957, BDZ90DRAFT_278144, BDZ90DRAFT_204936, BDZ90DRAFT_259064, BDZ90DRAFT_229163, BDZ90DRAFT_270264, BDZ90DRAFT_276911, BDZ90DRAFT_277539, BDZ90DRAFT_230160, BDZ90DRAFT_277991 -> Mixed, incl. Carbohydrate-binding WSC, and tRNA 5-leader removal
BDZ90DRAFT_234901, BDZ90DRAFT_234602, BDZ90DRAFT_234141, BDZ90DRAFT_244144, BDZ90DRAFT_281443, BDZ90DRAFT_265357, BDZ90DRAFT_233487, BDZ90DRAFT_207807, BDZ90DRAFT_261188, BDZ90DRAFT_232338, BDZ90DRAFT_226735, BDZ90DRAFT_222352, BDZ90DRAFT_270643, BDZ90DRAFT_209607, BDZ90DRAFT_264064, BDZ90DRAFT_231361, BDZ90DRAFT_231183, BDZ90DRAFT_230188, BDZ90DRAFT_259957, BDZ90DRAFT_278144, BDZ90DRAFT_204936, BDZ90DRAFT_259064, BDZ90DRAFT_229163, BDZ90DRAFT_277539, BDZ90DRAFT_230160, BDZ90DRAFT_277991 -> Mixed, incl. Carbohydrate-binding WSC, and Translesion synthesis by POLI
BDZ90DRAFT_234901, BDZ90DRAFT_234141, BDZ90DRAFT_244144, BDZ90DRAFT_265357, BDZ90DRAFT_233487, BDZ90DRAFT_207807, BDZ90DRAFT_261188, BDZ90DRAFT_232338, BDZ90DRAFT_226735, BDZ90DRAFT_209607, BDZ90DRAFT_264064, BDZ90DRAFT_231361, BDZ90DRAFT_231183, BDZ90DRAFT_259957, BDZ90DRAFT_278144, BDZ90DRAFT_204936, BDZ90DRAFT_259064, BDZ90DRAFT_229163, BDZ90DRAFT_277539, BDZ90DRAFT_277991 -> Mixed, incl. Carbohydrate-binding WSC, and Translesion synthesis by POLI
BDZ90DRAFT_234901, BDZ90DRAFT_244144, BDZ90DRAFT_265357, BDZ90DRAFT_233487, BDZ90DRAFT_261188, BDZ90DRAFT_232338, BDZ90DRAFT_226735, BDZ90DRAFT_264064, BDZ90DRAFT_231361, BDZ90DRAFT_231183, BDZ90DRAFT_259957, BDZ90DRAFT_278144, BDZ90DRAFT_259064, BDZ90DRAFT_229163, BDZ90DRAFT_277539 -> Mixed, incl. Translesion synthesis by POLI, and Carbohydrate-binding WSC
BDZ90DRAFT_234901, BDZ90DRAFT_265357, BDZ90DRAFT_231183, BDZ90DRAFT_259957, BDZ90DRAFT_278144, BDZ90DRAFT_259064 -> Mixed, incl. Nuclear transport factor 2, and Regionalization
BDZ90DRAFT_244144, BDZ90DRAFT_226735, BDZ90DRAFT_264064, BDZ90DRAFT_231361, BDZ90DRAFT_229163, BDZ90DRAFT_277539 -> Mixed, incl. Carbohydrate-binding WSC, and Kinetochore assembly
BDZ90DRAFT_282065, BDZ90DRAFT_234053, BDZ90DRAFT_230746, BDZ90DRAFT_270264, BDZ90DRAFT_276911 -> Ribonuclease MRP complex
BDZ90DRAFT_224913, BDZ90DRAFT_263040, BDZ90DRAFT_282417, BDZ90DRAFT_281764, BDZ90DRAFT_262436, BDZ90DRAFT_233971, BDZ90DRAFT_223067, BDZ90DRAFT_261721, BDZ90DRAFT_281172, BDZ90DRAFT_261659, BDZ90DRAFT_211529, BDZ90DRAFT_232330, BDZ90DRAFT_176657, BDZ90DRAFT_212153, BDZ90DRAFT_192498, BDZ90DRAFT_231679, BDZ90DRAFT_220294, BDZ90DRAFT_231360, BDZ90DRAFT_180563, BDZ90DRAFT_151615, BDZ90DRAFT_217977, BDZ90DRAFT_230438, BDZ90DRAFT_231311, BDZ90DRAFT_209916, BDZ90DRAFT_232203, BDZ90DRAFT_276524, BDZ90DRAFT_215202, BDZ90DRAFT_248849, BDZ90DRAFT_229412, BDZ90DRAFT_229534, BDZ90DRAFT_277711, BDZ90DRAFT_229854 -> Mixed, incl. Water channel activity, and RTA-like protein
BDZ90DRAFT_224913, BDZ90DRAFT_282417, BDZ90DRAFT_262436, BDZ90DRAFT_223067, BDZ90DRAFT_281172, BDZ90DRAFT_261659, BDZ90DRAFT_211529, BDZ90DRAFT_232330, BDZ90DRAFT_192498, BDZ90DRAFT_180563, BDZ90DRAFT_217977, BDZ90DRAFT_231311, BDZ90DRAFT_209916, BDZ90DRAFT_276524, BDZ90DRAFT_229412, BDZ90DRAFT_229534, BDZ90DRAFT_229854 -> Mixed, incl. RTA-like protein, and Calcium-dependent phospholipid binding
BDZ90DRAFT_221464, BDZ90DRAFT_233656, BDZ90DRAFT_225930, BDZ90DRAFT_229252, BDZ90DRAFT_230249, BDZ90DRAFT_132380, BDZ90DRAFT_229923 -> Mixed, incl. Ras-like guanine nucleotide exchange factor, and Integrin signaling
BDZ90DRAFT_282417, BDZ90DRAFT_223067, BDZ90DRAFT_281172, BDZ90DRAFT_261659, BDZ90DRAFT_180563, BDZ90DRAFT_217977, BDZ90DRAFT_231311, BDZ90DRAFT_276524, BDZ90DRAFT_229412, BDZ90DRAFT_229854 -> Mixed, incl. Calcium-dependent phospholipid binding, and EXPERA domain
BDZ90DRAFT_282417, BDZ90DRAFT_281172, BDZ90DRAFT_261659, BDZ90DRAFT_231311, BDZ90DRAFT_276524 -> Mixed, incl. CLASP N-terminal domain, and Galactose oxidase, central domain
BDZ90DRAFT_263040, BDZ90DRAFT_281764, BDZ90DRAFT_233971, BDZ90DRAFT_261721, BDZ90DRAFT_212153, BDZ90DRAFT_231679, BDZ90DRAFT_220294, BDZ90DRAFT_151615, BDZ90DRAFT_230438, BDZ90DRAFT_232203, BDZ90DRAFT_215202, BDZ90DRAFT_248849, BDZ90DRAFT_277711 -> Water channel activity, and Phosphatidyl phospholipase B activity
BDZ90DRAFT_261721, BDZ90DRAFT_212153, BDZ90DRAFT_151615, BDZ90DRAFT_232203, BDZ90DRAFT_215202 -> Major intrinsic protein
BDZ90DRAFT_98575, BDZ90DRAFT_224254, BDZ90DRAFT_234011, BDZ90DRAFT_233754, BDZ90DRAFT_187807, BDZ90DRAFT_232249, BDZ90DRAFT_227476, BDZ90DRAFT_232590, BDZ90DRAFT_147811, BDZ90DRAFT_229873, BDZ90DRAFT_277005 -> Mixed, incl. Regulation of transcription by RNA polymerase III, and Cyclin/Cyclin-like subunit Ssn8
BDZ90DRAFT_224254, BDZ90DRAFT_234011, BDZ90DRAFT_232249, BDZ90DRAFT_232590, BDZ90DRAFT_147811, BDZ90DRAFT_277005 -> Protein kinase CK2 complex, and Cyclin/Cyclin-like subunit Ssn8
BDZ90DRAFT_234911, BDZ90DRAFT_276179, BDZ90DRAFT_224442, BDZ90DRAFT_76292, BDZ90DRAFT_234439, BDZ90DRAFT_281903, BDZ90DRAFT_233973, BDZ90DRAFT_233984, BDZ90DRAFT_275796, BDZ90DRAFT_234970, BDZ90DRAFT_64927, BDZ90DRAFT_209369, BDZ90DRAFT_234339, BDZ90DRAFT_261653, BDZ90DRAFT_232024, BDZ90DRAFT_226982, BDZ90DRAFT_220539, BDZ90DRAFT_246215, BDZ90DRAFT_232239, BDZ90DRAFT_175894, BDZ90DRAFT_259790, BDZ90DRAFT_271505, BDZ90DRAFT_231476, BDZ90DRAFT_240197, BDZ90DRAFT_246290, BDZ90DRAFT_155942, BDZ90DRAFT_252816, BDZ90DRAFT_231762, BDZ90DRAFT_166874, BDZ90DRAFT_250353, BDZ90DRAFT_278938, BDZ90DRAFT_271691, BDZ90DRAFT_258225, BDZ90DRAFT_216685, BDZ90DRAFT_232471, BDZ90DRAFT_230674, BDZ90DRAFT_133761, BDZ90DRAFT_258780, BDZ90DRAFT_247483, BDZ90DRAFT_249816, BDZ90DRAFT_257213, BDZ90DRAFT_229142, BDZ90DRAFT_228960, SUS1, BDZ90DRAFT_229356, BDZ90DRAFT_11781, BDZ90DRAFT_229806, BDZ90DRAFT_229848, BDZ90DRAFT_229669, BDZ90DRAFT_230153, BDZ90DRAFT_230026, BDZ90DRAFT_230022 -> Mixed, incl. SAGA-type complex, and Fusaric acid resistance protein-like
BDZ90DRAFT_276179, BDZ90DRAFT_76292, BDZ90DRAFT_234439, BDZ90DRAFT_281903, BDZ90DRAFT_233973, BDZ90DRAFT_233984, BDZ90DRAFT_275796, BDZ90DRAFT_234970, BDZ90DRAFT_209369, BDZ90DRAFT_234339, BDZ90DRAFT_261653, BDZ90DRAFT_232024, BDZ90DRAFT_226982, BDZ90DRAFT_246215, BDZ90DRAFT_232239, BDZ90DRAFT_175894, BDZ90DRAFT_259790, BDZ90DRAFT_271505, BDZ90DRAFT_231476, BDZ90DRAFT_240197, BDZ90DRAFT_246290, BDZ90DRAFT_155942, BDZ90DRAFT_252816, BDZ90DRAFT_231762, BDZ90DRAFT_166874, BDZ90DRAFT_250353, BDZ90DRAFT_278938, BDZ90DRAFT_232471, BDZ90DRAFT_230674, BDZ90DRAFT_133761, BDZ90DRAFT_258780, BDZ90DRAFT_247483, BDZ90DRAFT_249816, BDZ90DRAFT_257213, BDZ90DRAFT_229142, BDZ90DRAFT_228960, SUS1, BDZ90DRAFT_229356, BDZ90DRAFT_11781, BDZ90DRAFT_229806, BDZ90DRAFT_229848, BDZ90DRAFT_229669, BDZ90DRAFT_230153, BDZ90DRAFT_230026, BDZ90DRAFT_230022 -> Mixed, incl. SAGA-type complex, and Fusaric acid resistance protein-like
BDZ90DRAFT_276179, BDZ90DRAFT_76292, BDZ90DRAFT_281903, BDZ90DRAFT_233973, BDZ90DRAFT_275796, BDZ90DRAFT_234339, BDZ90DRAFT_226982, BDZ90DRAFT_246215, BDZ90DRAFT_232239, BDZ90DRAFT_175894, BDZ90DRAFT_231762, BDZ90DRAFT_250353, BDZ90DRAFT_278938, BDZ90DRAFT_133761, BDZ90DRAFT_249816, BDZ90DRAFT_228960, SUS1, BDZ90DRAFT_229806, BDZ90DRAFT_230153, BDZ90DRAFT_230026, BDZ90DRAFT_230022 -> SAGA-type complex, and ISWI-type complex
BDZ90DRAFT_276179, BDZ90DRAFT_76292, BDZ90DRAFT_281903, BDZ90DRAFT_275796, BDZ90DRAFT_234339, BDZ90DRAFT_226982, BDZ90DRAFT_232239, BDZ90DRAFT_231762, BDZ90DRAFT_250353, BDZ90DRAFT_278938, BDZ90DRAFT_133761, BDZ90DRAFT_249816, SUS1, BDZ90DRAFT_229806, BDZ90DRAFT_230026, BDZ90DRAFT_230022 -> SAGA-type complex
BDZ90DRAFT_281903, BDZ90DRAFT_275796, BDZ90DRAFT_234339, BDZ90DRAFT_226982, BDZ90DRAFT_231762, BDZ90DRAFT_250353, BDZ90DRAFT_278938, BDZ90DRAFT_133761, SUS1, BDZ90DRAFT_229806, BDZ90DRAFT_230026 -> SAGA-type complex
BDZ90DRAFT_281903, BDZ90DRAFT_275796, BDZ90DRAFT_234339, BDZ90DRAFT_226982, BDZ90DRAFT_229806, BDZ90DRAFT_230026 -> SAGA-type complex
